Organism: Phyllostachys edulis
Source: MapMan bin assignment (PLAZA 5.0)

Genes assigned to this bin (6):
PH02Gene13953, PH02Gene16425, PH02Gene15618, PH02Gene10328, PH02Gene08162, PH02Gene15906

MapMan bin: Vesicle trafficking > post-Golgi trafficking > coat protein recruiting > ARF-GTPase activation > class III ARF-GAP protein
Identifier: 22.3.2.3.3
Parent bin: Vesicle trafficking > post-Golgi trafficking > coat protein recruiting > ARF-GTPase activation
